N(7)-methylguanine-tRNA biosynthesis in Eremothecium cymbalariae DBVPG#7215

Class: tRNA modification. Proteins placed by automatic annotation (unreviewed entries).

Member: tRNA (guanine(46)-N(7))-methyltransferase (EC 2.1.1.33). Genes: TRM8 (Ecym_4122, G8JT48)
  guanosine(46) in tRNA + S-adenosyl-L-methionine = N(7)-methylguanosine(46) in tRNA + S-adenosyl-L-homocysteine [RHEA:42708]
Other members. Genes: Ecym_4218 (G8JTD2)
